Organism: Metarhizium hybridum. Proteins placed by automatic annotation (unreviewed entries).

Other members. Genes: MAN_04668 (A0A0B4FET7)

Pathway: L-arabinan degradation (glycan metabolism) in Metarhizium hybridum.
